MapMan bin: Phytohormone action > abscisic acid > perception and signalling
Species: Setaria italica
Database: MapMan bin assignment (PLAZA 5.0)
Identifier: 11.1.2
Parent bin: Phytohormone action > abscisic acid
Child terms with annotated genes: Phytohormone action > abscisic acid > perception and signalling > receptor activities (16); Phytohormone action > abscisic acid > perception and signalling > signal transducer (AIP2) (1); Phytohormone action > abscisic acid > perception and signalling > signal transducer (RHA2) (1); Phytohormone action > abscisic acid > perception and signalling > signal transducer (KEG) (1); Phytohormone action > abscisic acid > perception and signalling > signal transducer (SDIR1) (1); Phytohormone action > abscisic acid > perception and signalling > perception modulator (ABAR) (1); Phytohormone action > abscisic acid > perception and signalling > perception modulator (SOAR) (1)

Phytohormone action > abscisic acid > perception and signalling > receptor activities (16):
- Seita.1G013900
- Seita.1G030500
- Seita.1G138300
- Seita.2G001600
- Seita.2G002200
- Seita.3G076200
- Seita.3G121900
- Seita.3G164700
- Seita.3G207900
- Seita.4G239500
- Seita.5G257700
- Seita.5G369100
- Seita.7G224400
- Seita.9G311900
- Seita.9G437300
- Seita.9G454500

Phytohormone action > abscisic acid > perception and signalling > signal transducer (AIP2) (1):
Seita.2G215400

Phytohormone action > abscisic acid > perception and signalling > signal transducer (RHA2) (1):
Seita.4G151400

Phytohormone action > abscisic acid > perception and signalling > signal transducer (KEG) (1):
- Seita.3G255000

Phytohormone action > abscisic acid > perception and signalling > signal transducer (SDIR1) (1):
Seita.9G461900

Phytohormone action > abscisic acid > perception and signalling > perception modulator (ABAR) (1):
Seita.7G217800

Phytohormone action > abscisic acid > perception and signalling > perception modulator (SOAR) (1):
Seita.7G136100
